AGORA2 Odoribacter splanchnicus ERR1204067: Tryptophan metabolism
Organism: Odoribacter splanchnicus ERR1204067
10 reactions and 7 genes.
Reactions are grouped by the subsystem they have in other AGORA2 strains.

reaction | equation | compartment | EC | gene rule | PMID
ACACT1r: Acetyl Coenzyme A C-Acetyltransferase | 2 Acetyl-CoA ⇌ Acetoacetyl-CoA + CoA | cytoplasm | 2.3.1.9 | - | -
ANS: anthranilate synthase | chorismate + L-glutamine → anthranilate + L-glutamate + H+ + Pyruvate | cytoplasm | 4.1.3.27 | ERR1204067.contigs.RAST.CDS.1848 and ERR1204067.contigs.RAST.CDS.1847 | -
ANPRT: anthranilate phosphoribosyltransferase | anthranilate + 5-Phospho-alpha-D-ribose 1-diphosphate → Diphosphate + N-(5-Phospho-D-ribosyl)anthranilate | cytoplasm | 2.4.2.18 | ERR1204067.contigs.RAST.CDS.1849 | -
PRAI: phosphoribosylanthranilate isomerase | N-(5-Phospho-D-ribosyl)anthranilate ⇌ 1-(2-Carboxyphenylamino)-1-deoxy-D-ribulose 5-phosphate | cytoplasm | 5.3.1.24 | ERR1204067.contigs.RAST.CDS.1851 | -
IGPS: indole-3-glycerol-phosphate synthase | 1-(2-Carboxyphenylamino)-1-deoxy-D-ribulose 5-phosphate + H+ → C-(3-Indolyl)-glycerol 3-phosphate + CO2 + H2O | cytoplasm | 4.1.1.48 | ERR1204067.contigs.RAST.CDS.1850 | -
TRPS1: tryptophan synthase (indoleglycerol phosphate) | C-(3-Indolyl)-glycerol 3-phosphate + L-serine → Glyceraldehyde 3-phosphate + H2O + L-tryptophan | cytoplasm | 4.2.1.20 | ERR1204067.contigs.RAST.CDS.1852 and ERR1204067.contigs.RAST.CDS.1846 | -
TRPS3r: (1S,2R)-1-C-(indol-3-yl)glycerol 3-phosphate | C-(3-Indolyl)-glycerol 3-phosphate ⇌ Glyceraldehyde 3-phosphate + Indole | cytoplasm | 4.2.1.20 | ERR1204067.contigs.RAST.CDS.1852 and ERR1204067.contigs.RAST.CDS.1846 | -
TRPAS2: Tryptophanase (L-tryptophan) | H2O + L-tryptophan ⇌ Indole + Ammonium + Pyruvate | cytoplasm | 4.1.99.1 | - | -
TRPS2: tryptophan synthase (indole) | Indole + L-serine → H2O + L-tryptophan | cytoplasm | 4.2.1.122, 4.2.1.20 | ERR1204067.contigs.RAST.CDS.1846 and ERR1204067.contigs.RAST.CDS.1852 | -
ANS2: anthranilate synthase 2 | chorismate + Ammonium → anthranilate + H2O + H+ + Pyruvate | cytoplasm | 4.1.3.27 | ERR1204067.contigs.RAST.CDS.1847 and ERR1204067.contigs.RAST.CDS.1848 | -

Genes: ERR1204067.contigs.RAST.CDS.1849, ERR1204067.contigs.RAST.CDS.1848, ERR1204067.contigs.RAST.CDS.1847, ERR1204067.contigs.RAST.CDS.1850, ERR1204067.contigs.RAST.CDS.1851, ERR1204067.contigs.RAST.CDS.1852, ERR1204067.contigs.RAST.CDS.1846